Pathway: Peroxisome - Microbacterium lushaniae
KEGG pathway mlz04146
Organism: Microbacterium lushaniae (Prokaryotes > Bacteria > Actinomycetota > Microbacterium)
The steps and any description are KEGG's general ones. This genome's genes are matched to them by orthology.
Class: Cellular Processes > Transport and catabolism

[Genes]
F6J85_00870: acyl-CoA dehydrogenase [K00232; EC 1.3.3.6]
F6J85_06645: long-chain fatty acid--CoA ligase [K01897; EC 6.2.1.3]
F6J85_09775: AMP-binding protein [K01897; EC 6.2.1.3]
F6J85_10155: long-chain fatty acid--CoA ligase [K01897; EC 6.2.1.3]
F6J85_17200: AMP-binding protein [K01897; EC 6.2.1.3]
nudC (F6J85_10870): NAD(+) diphosphatase [K03426; EC 3.6.1.22]
F6J85_04025: NADP-dependent isocitrate dehydrogenase [K00031; EC 1.1.1.42]
F6J85_10350: catalase [K03781; EC 1.11.1.6]
F6J85_07395: superoxide dismutase [K04564; EC 1.15.1.1]
